Clusters of the STRING functional association network
Organism: Paenarthrobacter nicotinovorans

Mixed, incl. Schiff base-forming aldolase, active site, and CDP-alcohol phosphatidyltransferase activity: GAT88562.1, GAT88563.1, GAT88564.1, rnj, dapA, GAT88568.1
NAD(P)+ transhydrogenase activity, and Alanine dehydrogenase/PNT, N-terminal domain: GAT89677.1, GAT89678.1, GAT89679.1, GAT89680.1, GAT89681.1
Mixed, incl. Guanosine tetraphosphate metabolic process, and UTP metabolic process: GAT86484.1, GAT86953.1, GAT87130.1, GAT87996.1, GAT87999.1, GAT88000.1, GAT88001.1, GAT88002.1, GAT88221.1, GAT88802.1, GAT89553.1
RelA/SpoT, and UTP metabolic process: GAT86484.1, GAT86953.1, GAT87130.1, GAT88001.1, GAT88002.1
Mixed, incl. Isoprenoid metabolic process, and Quinone metabolic process: GAT86456.1, menA, GAT85453.1, menB, GAT85455.1, GAT85457.1, GAT85458.1, GAT86698.1, GAT86874.1, GAT86968.1, thrS, GAT86971.1, GAT86972.1, GAT86973.1, GAT86974.1, GAT86975.1, menC, menD, GAT85580.1, menG, GAT85582.1, GAT85583.1, ispD, ispF, GAT87783.1, dxs, GAT88446.1, GAT88520.1, GAT88608.1, GAT88609.1, ispG, GAT88611.1, GAT88612.1, dxr, GAT88614.1, GAT88676.1, GAT89344.1, GAT89345.1, GAT89346.1, GAT89347.1, GAT89348.1, idi, GAT89350.1, GAT89402.1, GAT89412.1, GAT89414.1, ubiX, GAT89416.1, GAT89417.1, ispH, GAT86186.1, GAT86187.1
Mixed, incl. Isoprenoid metabolic process, and Quinone metabolic process: GAT86456.1, menA, GAT85453.1, menB, GAT86698.1, GAT86874.1, GAT86968.1, thrS, GAT86971.1, GAT86972.1, GAT86973.1, GAT86974.1, GAT86975.1, menC, menD, GAT85580.1, menG, GAT85582.1, GAT85583.1, ispD, ispF, GAT87783.1, dxs, GAT88446.1, GAT88520.1, GAT88608.1, GAT88609.1, ispG, GAT88611.1, GAT88612.1, dxr, GAT88614.1, GAT88676.1, GAT89344.1, GAT89345.1, GAT89346.1, GAT89347.1, GAT89348.1, idi, GAT89350.1, GAT89402.1, GAT89412.1, GAT89414.1, ubiX, GAT89416.1, GAT89417.1, ispH
Isoprenoid biosynthetic process, and Quinone metabolic process: GAT86456.1, menA, GAT85453.1, menB, GAT86698.1, GAT86874.1, menC, menD, GAT85580.1, menG, GAT85582.1, GAT85583.1, ispD, ispF, dxs, GAT88446.1, GAT88520.1, GAT88608.1, GAT88609.1, ispG, GAT88611.1, GAT88612.1, dxr, GAT88614.1, GAT88676.1, GAT89344.1, GAT89345.1, GAT89346.1, GAT89347.1, GAT89348.1, idi, GAT89350.1, GAT89402.1, ispH
Isoprenoid biosynthetic process, and Quinone metabolic process: GAT86456.1, menA, GAT85453.1, menB, GAT86698.1, GAT86874.1, menC, menD, GAT85580.1, menG, GAT85582.1, GAT85583.1, ispD, ispF, dxs, GAT88446.1, GAT88520.1, ispG, dxr, GAT88676.1, GAT89344.1, GAT89345.1, GAT89346.1, GAT89347.1, GAT89348.1, idi, GAT89350.1, GAT89402.1, ispH
Isoprenoid biosynthetic process: GAT86456.1, GAT86874.1, GAT85583.1, ispD, ispF, dxs, ispG, dxr, GAT88676.1, GAT89344.1, GAT89345.1, GAT89346.1, GAT89347.1, GAT89348.1, idi, GAT89350.1, GAT89402.1, ispH
Isoprenoid biosynthetic process: GAT86456.1, GAT86874.1, GAT85583.1, GAT88676.1, GAT89344.1, GAT89345.1, GAT89346.1, GAT89347.1, GAT89348.1, idi, GAT89350.1, GAT89402.1
Carotenoid biosynthetic process, and Lycopene cyclase domain: GAT89344.1, GAT89346.1, GAT89347.1, GAT89348.1, idi
Polyprenol metabolic process, and Polyprenyl synthetase: GAT86456.1, GAT86874.1, GAT85583.1, GAT88676.1, GAT89402.1
Isoprene biosynthesis: ispD, ispF, dxs, ispG, dxr, ispH
Menaquinone metabolic process, and Fatty acid desaturase: menA, GAT85453.1, menB, GAT86698.1, menC, menD, GAT85580.1, menG, GAT85582.1, GAT88446.1, GAT88520.1
Menaquinone biosynthesis, and ADC synthase: GAT85453.1, menB, menC, menD, GAT85580.1
Phenylalanine metabolism: GAT85467.1, GAT85469.1, GAT85470.1, GAT85489.1, GAT85490.1, GAT85491.1, GAT85492.1, GAT85493.1, GAT85494.1, GAT89637.1
Mixed, incl. Peptidase M50, and YCII-related: GAT88608.1, GAT88609.1, GAT88611.1, GAT88612.1, GAT88614.1
Mostly uncharacterized, incl. Flavoprotein, and HIT-like domain: GAT86968.1, thrS, GAT86971.1, GAT86972.1, GAT86973.1, GAT86974.1, GAT86975.1, GAT89412.1, GAT89414.1, ubiX, GAT89416.1, GAT89417.1
Mixed, incl. HIT-like domain, and Threonyl/alanyl tRNA synthetase, SAD: GAT86968.1, thrS, GAT86971.1, GAT86972.1, GAT86973.1, GAT86974.1, GAT86975.1
Phenylacetate catabolic process, and MIP18 family-like: GAT85489.1, GAT85490.1, GAT85491.1, GAT85492.1, GAT85493.1
Mixed, incl. Flavoprotein, and Ubiquinone metabolic process: GAT89412.1, GAT89414.1, ubiX, GAT89416.1, GAT89417.1
Mixed, incl. NRAMP family, and Glyoxalase-like domain, group 6: GAT85455.1, GAT85457.1, GAT85458.1, GAT86186.1, GAT86187.1
Mostly uncharacterized, incl. CYTH domain, and NAD(P)H-binding: GAT86842.1, GAT86843.1, GAT86844.1, GAT86845.1, GAT87123.1, GAT87124.1, GAT87125.1, GAT87246.1, GAT87247.1, GAT87248.1, GAT87249.1, GAT87250.1, GAT88995.1
Mixed, incl. CYTH domain, and Biosynthesis of vancomycin group antibiotics: GAT86842.1, GAT86843.1, GAT86844.1, GAT86845.1, GAT88995.1
Mixed, incl. Catechol dioxygenase activity, and DUF34/NIF3 superfamily: GAT87246.1, GAT87247.1, GAT87248.1, GAT87249.1, GAT87250.1
Mixed, incl. Phosphoglycerate mutase activity, and CoA-transferase family III: GAT86709.1, GAT86710.1, GAT86711.1, GAT86712.1, GAT86714.1, GAT88983.1, GAT86295.1
Mixed, incl. Glycerophospholipid metabolism, and Glycerol metabolic process: GAT86516.1, GAT86639.1, GAT86717.1, uppP, glpK, GAT86912.1, GAT86913.1, GAT86914.1, GAT86915.1, GAT86916.1, GAT86917.1, GAT85499.1, GAT86967.1, GAT87122.1, GAT87237.1, GAT87268.1, GAT87342.1, GAT87380.1, GAT87485.1, GAT87531.1, GAT87697.1, GAT87948.1, GAT85660.1, GAT88682.1, GAT88700.1, GAT88776.1, gpsA, GAT89049.1, GAT89187.1, GAT89201.1, GAT89202.1, GAT89203.1, GAT89204.1, GAT89205.1, GAT89206.1, GAT89207.1, GAT89208.1, GAT89210.1, GAT89211.1, GAT89213.1, GAT89214.1, GAT89374.1, GAT89503.1, GAT89811.1, GAT89812.1, GAT85834.1, GAT85984.1, GAT86169.1, GAT85430.1, GAT86250.1, GAT86259.1
Glycerophospholipid metabolism, and Aquaporin-like: GAT86516.1, GAT86717.1, uppP, glpK, GAT86912.1, GAT86913.1, GAT86967.1, GAT87122.1, GAT87237.1, GAT87268.1, GAT87342.1, GAT87485.1, GAT87531.1, GAT87697.1, GAT87948.1, GAT85660.1, GAT88682.1, GAT88700.1, GAT88776.1, gpsA, GAT89049.1, GAT89187.1, GAT89374.1, GAT89811.1, GAT89812.1, GAT85834.1, GAT85984.1, GAT86169.1, GAT85430.1, GAT86250.1, GAT86259.1
Glycerophospholipid metabolism: GAT86717.1, GAT86913.1, GAT86967.1, GAT87237.1, GAT87268.1, GAT87485.1, GAT87697.1, GAT85660.1, GAT88682.1, GAT88700.1, GAT88776.1, gpsA, GAT89049.1, GAT85984.1, GAT85430.1, GAT86250.1, GAT86259.1
Phosphate acyltransferases, and glycerol-3-phosphate dehydrogenase complex: GAT86717.1, GAT86913.1, GAT88682.1, gpsA, GAT89049.1
Mixed, incl. CDP-alcohol phosphatidyltransferase, and Glycerolipid biosynthetic process: GAT86967.1, GAT87237.1, GAT87485.1, GAT87697.1, GAT85660.1, GAT85430.1, GAT86250.1, GAT86259.1
Mixed, incl. Aquaporin-like, and Glycerophosphodiester phosphodiesterase domain: GAT86516.1, glpK, GAT86912.1, GAT87122.1, GAT87342.1, GAT87531.1, GAT89374.1, GAT89811.1, GAT89812.1, GAT85834.1, GAT86169.1
Aquaporin-like, and Glycerophosphodiester phosphodiesterase domain: GAT86516.1, glpK, GAT86912.1, GAT87122.1, GAT89374.1, GAT85834.1
Mixed, incl. Glycerol metabolic process, and CsbD-like: GAT86639.1, GAT85499.1, GAT87380.1, GAT89201.1, GAT89202.1, GAT89203.1, GAT89204.1, GAT89205.1, GAT89206.1, GAT89207.1, GAT89208.1, GAT89210.1, GAT89211.1, GAT89213.1, GAT89214.1, GAT89503.1
Mixed, incl. Glycerol metabolic process, and CsbD-like: GAT86639.1, GAT85499.1, GAT89201.1, GAT89202.1, GAT89203.1, GAT89204.1, GAT89205.1, GAT89206.1, GAT89207.1, GAT89208.1, GAT89503.1
Glycerol metabolic process, and Malate dehydrogenase (quinone) activity: GAT85499.1, GAT89204.1, GAT89205.1, GAT89206.1, GAT89503.1
Mixed, incl. Lipid glycosylation, and Response to metal ion: GAT87380.1, GAT89210.1, GAT89211.1, GAT89213.1, GAT89214.1
Mixed, incl. 3-beta-hydroxy-delta5-steroid dehydrogenase activity, and 3-oxoacyl-[acyl-carrier-protein] synthase activity: GAT86780.1, GAT88522.1, GAT88523.1, GAT88890.1, GAT88892.1, GAT88891.1, GAT88893.1, GAT88894.1, GAT88895.1, GAT85768.1, GAT85769.1, GAT85770.1, GAT85771.1, GAT85772.1
Mixed, incl. Lipase activity, and Patatin-like phospholipase: GAT86871.1, GAT86872.1, GAT86873.1, GAT87010.1, GAT87011.1, GAT87114.1, GAT87115.1, GAT87378.1, GAT87377.1, GAT87379.1, GAT88697.1, GAT88698.1
Mixed, incl. Patatin-like phospholipase, and Acetyltransferase (GNAT) domain: GAT87114.1, GAT87115.1, GAT87378.1, GAT87377.1, GAT87379.1, GAT88697.1, GAT88698.1
